A KEGG organism pathway
Organism: Oryza sativa japonica (Japanese rice) (Eukaryotes > Plants > Monocots > Grass family)
Projected from a reference pathway through KEGG orthologs, so not all of it need apply to this organism.

Genes:
* 4337150: DNA polymerase I A, chloroplastic-like isoform X1 [K02335; EC 2.7.7.7]
* OsJ_26226 (4344789): DNA polymerase I A, chloroplastic [K02335; EC 2.7.7.7]
* 4344791: DNA polymerase I B, mitochondrial isoform 1 [K02335; EC 2.7.7.7]
* 4326152: RING-box protein 1A [K03868; EC 2.3.2.32]
* 4330476: uncharacterized protein [K03868; EC 2.3.2.32]
* 4334354: cullin-4 [K10609]
* DBB1 (4339794): DNA damage-binding protein 1 isoform 1 [K10610]
* 4325482: DNA damage-binding protein 2-like [K10140]
* 4345619: DNA repair protein RAD4 [K10838]
* 4328500: ubiquitin receptor RAD23b [K10839]
* 4340699: ubiquitin receptor RAD23d [K10839]
* 4345632: probable ubiquitin receptor RAD23 isoform X1 [K10839]
* OsJ_29306 (4347014): probable ubiquitin receptor RAD23 isoform 1 [K10839]
* 4324761: WD repeat-containing protein ATCSA-1 isoform X1 [K10570]
* 4329118: WD repeat-containing protein ATCSA-1 isoform X1 [K10570]
* CSB (4326441): DNA excision repair protein CSB [K10841]
* 4326574: SNF2 domain-containing protein ENL1-like isoform X1 [K10841]
* 4329068: UV-stimulated scaffold protein [K23720]
* 136351388: DNA-directed RNA polymerase II subunit RPB1-like [K03006; EC 2.7.7.6]
* 4337831: DNA-directed RNA polymerase II subunit RPB1 [K03006; EC 2.7.7.6]
* 9267835: DNA-directed RNA polymerase II subunit RPB1 [K03006; EC 2.7.7.6]
* 4333571: DNA-directed RNA polymerase II subunit RPB2 [K03010; EC 2.7.7.6]
* 4346392: DNA-directed RNA polymerases II, IV and V subunit 3 [K03011]
* 4328083: DNA-directed RNA polymerase II subunit 4 [K03012]
* 4330570: DNA-directed RNA polymerase II subunit 4 [K03012]
* 4327549: DNA-directed RNA polymerases II and IV subunit 5A [K03013]
* 4349748: DNA-directed RNA polymerase V subunit 5A [K03013]
* 4351463: DNA-directed RNA polymerase V subunit 5A [K03013]
* 9270850: DNA-directed RNA polymerases II and IV subunit 5A [K03013]
* 4333343: DNA-directed RNA polymerases II, IV and V subunit 6A [K03014]
* 4343168: DNA-directed RNA polymerases II, IV and V subunit 6A [K03014]
* 4338726: DNA-directed RNA polymerase II subunit RPB7 [K03015]
* 4334766: DNA-directed RNA polymerases II, IV and V subunit 8B [K03016]
* 4341946: DNA-directed RNA polymerases II, IV and V subunit 8B [K03016]
* 4331295: DNA-directed RNA polymerases II, IV and V subunit 9B [K03017]
* 4343902: DNA-directed RNA polymerases II, IV and V subunit 9A isoform X1 [K03017]
* 4352511: DNA-directed RNA polymerases II, IV and V subunit 9B [K03017]
* 4349985: DNA-directed RNA polymerases I, II, and III subunit RPABC5 [K03007]
* 4351671: DNA-directed RNA polymerases I, II, and III subunit RPABC5 [K03007]
* 136357350: DNA-directed RNA polymerases II, IV and V subunit 12-like [K03009]
* 9269422: DNA-directed RNA polymerases II, IV and V subunit 12 [K03009]
* 9272152: DNA-directed RNA polymerases II, IV and V subunit 12 [K03009]
* 4342517: DNA-directed RNA polymerases II, IV and V subunit 11 isoform X2 [K03008]
* CAK-R2 (4338689): cyclin-dependent kinase D-1 [K02202; EC 2.7.11.22, 2.7.11.23]
* 4340268: uncharacterized LOC4340268 [K10842]
* 4350497: uncharacterized protein [K10842]
* CYCH-1 (4334040): cyclin-H1-1 [K06634]
* 4325640: general transcription and DNA repair factor IIH helicase/translocase subunit XPB1 [K10843; EC 5.6.2.4]
* 4337788: general transcription and DNA repair factor IIH helicase subunit XPD [K10844; EC 5.6.2.3]
* 4338052: general transcription and DNA repair factor IIH subunit TFB5 [K10845]
* 4343686: general transcription and DNA repair factor IIH subunit TFB5 [K10845]
* 4345313: general transcription and DNA repair factor IIH subunit TFB1-1 [K03141]
* 4336358: general transcription factor IIH subunit 2 [K03142]
* 4328152: general transcription and DNA repair factor IIH subunit TFB4 [K03143]
* 4337426: general transcription and DNA repair factor IIH subunit TFB2 isoform X1 [K03144]
* 4331991: DNA repair protein UVH3 isoform X1 [K10846]
* OsJ_08582 (4330902): replication protein [K07466]
* OsJ_09906 (4332052): replication protein [K07466]
* OsJ_16860 (4337594): replication protein [K07466]

Name of this pathway: Nucleotide excision repair - Oryza sativa japonica (Japanese rice)
KEGG pathway osa03420
Class: Genetic Information Processing > Replication and repair

Nucleotide excision repair (NER) is a mechanism to recognize and repair bulky DNA damage caused by compounds, environmental carcinogens, and exposure to UV-light. In humans hereditary defects in the NER pathway are linked to at least three diseases: xeroderma pigmentosum (XP), Cockayne syndrome (CS), and trichothiodystrophy (TTD). The repair of damaged DNA involves at least 30 polypeptides within two different sub-pathways of NER known as transcription-coupled repair (TCR-NER) and global genome repair (GGR-NER). TCR refers to the expedited repair of lesions located in the actively transcribed strand of genes by RNA polymerase II (RNAP II). In GGR-NER the first step of damage recognition involves XPC-hHR23B complex together with XPE complex (in prokaryotes, uvrAB complex). The following steps of GGR-NER and TCR-NER are similar.

Related pathways:
* RNA polymerase; Ubiquitin mediated proteolysis

References:
* Sugasawa K. [Molecular mechanism of mammalian nucleotide excision repair] Tanpakushitsu Kakusan Koso 46:893-901 (2001)
* Nakatsu Y. [Transcription-coupled repair and Cockayne syndrome] Tanpakushitsu Kakusan Koso 46:908-15 (2001)
* Nakagawa N et al. [Structure and function of DNA repair enzyme UvrB from Thermus thermophilus HB8] Tanpakushitsu Kakusan Koso 46:968-75 (2001)
* Kraemer KH et al. Xeroderma pigmentosum, trichothiodystrophy and Cockayne syndrome: a complex genotype-phenotype relationship. Neuroscience 145:1388-96 (2007) doi:10.1016/j.neuroscience.2006.12.020
* Saldivar JS et al. Nucleotide excision repair pathway review I: implications in ovarian cancer and platinum sensitivity. Gynecol Oncol 107:S56-71 (2007) doi:10.1016/j.ygyno.2007.07.043
* Sugasawa K. [DNA repair pathways involving Cul4A ubiquitin ligases] Tanpakushitsu Kakusan Koso 51:1339-44 (2006)
* Ito S et al. [Cross-talk between DNA repair and transcription: molecular mechanism and disorders] Tanpakushitsu Kakusan Koso 52:1823-31 (2007)
